A KEGG organism pathway
Organism: Nitrosarchaeum sp. AC2 (Prokaryotes > Archaea > Nitrososphaerota > Nitrosarchaeum)
Projected from a reference pathway through KEGG orthologs, so not all of it need apply to this organism.

Genes:
* DSQ20_09120: RNA-binding protein [K07573]
* DSQ20_02430: RNA-binding protein [K03679]
* DSQ20_02440: exosome complex component Rrp42 [K12589]
* DSQ20_02435: exosome complex exonuclease Rrp41 [K11600]
* DSQ20_01850: enolase [K01689; EC 4.2.1.11]
* DSQ20_07375: ATP-dependent helicase [K05592; EC 5.6.2.7]
* DSQ20_05660: MBL fold metallo-hydrolase [K12574; EC 3.1.-.-]
* DSQ20_00555: molecular chaperone DnaK [K04043]
* dnaK (DSQ20_08470): molecular chaperone DnaK [K04043]

The pathway described above: RNA degradation - Nitrosarchaeum sp. AC2
KEGG pathway nic03018
Class: Genetic Information Processing > Folding, sorting and degradation
